A KEGG organism pathway
Organism: Candidatus Azoamicus ciliaticola (Prokaryotes > Bacteria > other Gammaproteobacteria > Azoamicus)
Derived from the reference map by orthology, which does not show that the pathway is active here.
Only part of this genome's gene assignments is listed here.

## Reactions
  Pyruvate <=> Acetyl-CoA. 2 Reduced ferredoxin + Acetyl-CoA + CO2 + 2 H+ <=> 2 Oxidized ferredoxin + Pyruvate + CoA (R01196, EC 1.2.7.11). Catalysed by 2-oxoglutarate/2-oxoacid ferredoxin oxidoreductase subunit alpha: korA (ESZ_00305); 2-oxoglutarate/2-oxoacid ferredoxin oxidoreductase subunit beta: korB (ESZ_00304).
  Oxaloacetate <=> (S)-Malate. (S)-Malate + NAD+ <=> Oxaloacetate + NADH + H+ (R00342, EC 1.1.1.37). Catalysed by malate dehydrogenase: mdh (ESZ_00034).

This pathway is Pyruvate metabolism - Candidatus Azoamicus ciliaticola.
KEGG pathway acil00620
Class: Metabolism > Carbohydrate metabolism
